DTDP-L-rhamnose biosynthesis in Pectobacterium fontis

Class: Carbohydrate biosynthesis. Proteins placed by automatic annotation (unreviewed entries).

Member: dTDP-4-dehydrorhamnose 3,5-epimerase (EC 5.1.3.13). Genes: OI69_03250 (A0A7V8IMZ1)
  dTDP-4-dehydro-6-deoxy-alpha-D-glucose = dTDP-4-dehydro-beta-L-rhamnose [RHEA:16969]
Member: dTDP-4-dehydrorhamnose reductase (EC 1.1.1.133). Genes: OI69_03255 (A0A7V8IL64)
  dTDP-beta-L-rhamnose + NADP(+) = dTDP-4-dehydro-beta-L-rhamnose + NADPH + H(+) [RHEA:21796]
